Aminobenzoate degradation - Paramixta manurensis
KEGG pathway pmak00627
Organism: Paramixta manurensis (Prokaryotes > Bacteria > Enterobacteria > Paramixta)
Derived from the reference map by orthology, which does not show that the pathway is active here.
Class: Metabolism > Xenobiotics biodegradation and metabolism

## Reactions
- Benzoyl phosphate => Benzoate. Benzoyl phosphate + H2O <=> Benzoate + Orthophosphate (R01421, EC 3.6.1.7). Catalysed by acylphosphatase: PMPD1_1704.
- Phenol => 4-Hydroxybenzoate. 4-Hydroxybenzoate <=> Phenol + CO2 (R01238, EC 4.1.1.61). Catalysed by flavin prenyltransferase: PMPD1_3023.
- Benzamide => Benzoate. Benzamide + H2O <=> Benzoate + Ammonia (R05590, EC 3.5.1.4). Catalysed by amidase: PMPD1_0234, PMPD1_1938.
